Peptidoglycan biosynthesis in Tepidimonas taiwanensis

Class: Cell wall biogenesis. Proteins placed by automatic annotation (unreviewed entries).

Member: D-alanine--D-alanine ligase (EC 6.3.2.4). Genes: ddlB (Ttaiw_00043, A0A554XDZ4)
  2 D-alanine + ATP = D-alanyl-D-alanine + ADP + phosphate + H(+) [RHEA:11224]
Member: UDP-N-acetylmuramate dehydrogenase (EC 1.3.1.98). Genes: murB (Ttaiw_00283, A0A554XD14)
  UDP-N-acetyl-alpha-D-muramate + NADP(+) = UDP-N-acetyl-3-O-(1-carboxyvinyl)-alpha-D-glucosamine + NADPH + H(+) [RHEA:12248]
Member: glutamate racemase (EC 5.1.1.3). Genes: murI (Ttaiw_01823, A0A554X4I4)
  L-glutamate = D-glutamate [RHEA:12813]
Member: UDP-N-acetylmuramoyl-L-alanine--D-glutamate ligase (EC 6.3.2.9). Genes: murD (Ttaiw_00039, A0A554XDR8)
  UDP-N-acetyl-alpha-D-muramoyl-L-alanine + D-glutamate + ATP = UDP-N-acetyl-alpha-D-muramoyl-L-alanyl-D-glutamate + ADP + phosphate + H(+) [RHEA:16429]
Member: UDP-N-acetylglucosamine 1-carboxyvinyltransferase (EC 2.5.1.7). Genes: murA (Ttaiw_00178, A0A554XE51)
  phosphoenolpyruvate + UDP-N-acetyl-alpha-D-glucosamine = UDP-N-acetyl-3-O-(1-carboxyvinyl)-alpha-D-glucosamine + phosphate [RHEA:18681]
Member: UDP-N-acetylmuramate--L-alanine ligase (EC 6.3.2.8). Genes: murC (Ttaiw_00042, A0A554XDS9)
  UDP-N-acetyl-alpha-D-muramate + L-alanine + ATP = UDP-N-acetyl-alpha-D-muramoyl-L-alanine + ADP + phosphate + H(+) [RHEA:23372]
Member: UDP-N-acetylmuramoyl-L-alanyl-D-glutamate--2,6-diaminopimelate ligase (EC 6.3.2.13). Genes: murE (Ttaiw_00036, A0A554XDR3)
  UDP-N-acetyl-alpha-D-muramoyl-L-alanyl-D-glutamate + meso-2,6-diaminopimelate + ATP = UDP-N-acetyl-alpha-D-muramoyl-L-alanyl-gamma-D-glutamyl-meso-2,6-diaminopimelate + ADP + phosphate + H(+) [RHEA:23676]
Member: peptidoglycan glycosyltransferase (EC 2.4.99.28). Genes: ftsW (Ttaiw_00040, A0A554XDR4), mtgA (Ttaiw_00050, A0A554XDS4), mrdB (Ttaiw_00056, A0A554XDT3), mrcA (Ttaiw_00155, A0A554XE39)
  [GlcNAc-(1->4)-Mur2Ac(oyl-L-Ala-gamma-D-Glu-L-Lys-D-Ala-D-Ala)](n)-di-trans,octa-cis-undecaprenyl diphosphate + beta-D-GlcNAc-(1->4)-Mur2Ac(oyl-L-Ala-gamma-D-Glu-L-Lys-D-Ala-D-Ala)-di-trans,octa-cis-undecaprenyl diphosphate = [GlcNAc-(1->4)-Mur2Ac(oyl-L-Ala-gamma-D-Glu-L-Lys-D-Ala-D-Ala)](n+1)-di-trans,octa-cis-undecaprenyl diphosphate + di-trans,octa-cis-undecaprenyl diphosphate + H(+) [RHEA:23708]
Member: UDP-N-acetylmuramoyl-tripeptide--D-alanyl-D-alanine ligase (EC 6.3.2.10). Genes: murF (Ttaiw_00037, A0A554XDQ7)
  D-alanyl-D-alanine + UDP-N-acetyl-alpha-D-muramoyl-L-alanyl-gamma-D-glutamyl-meso-2,6-diaminopimelate + ATP = UDP-N-acetyl-alpha-D-muramoyl-L-alanyl-gamma-D-glutamyl-meso-2,6-diaminopimeloyl-D-alanyl-D-alanine + ADP + phosphate + H(+) [RHEA:28374]
Member: phospho-N-acetylmuramoyl-pentapeptide-transferase (EC 2.7.8.13). Genes: mraY (Ttaiw_00038, A0A554XDV5)
  UDP-N-acetyl-alpha-D-muramoyl-L-alanyl-gamma-D-glutamyl-meso-2,6-diaminopimeloyl-D-alanyl-D-alanine + di-trans,octa-cis-undecaprenyl phosphate = di-trans,octa-cis-undecaprenyl diphospho-N-acetyl-alpha-D-muramoyl-L-alanyl-D-glutamyl-meso-2,6-diaminopimeloyl-D-alanyl-D-alanine + UMP [RHEA:28386]
Member: undecaprenyldiphospho-muramoylpentapeptide beta-N-acetylglucosaminyltransferase (EC 2.4.1.227). Genes: murG (Ttaiw_00041, A0A554XDS1)
  di-trans,octa-cis-undecaprenyl diphospho-N-acetyl-alpha-D-muramoyl-L-alanyl-D-glutamyl-meso-2,6-diaminopimeloyl-D-alanyl-D-alanine + UDP-N-acetyl-alpha-D-glucosamine = di-trans,octa-cis-undecaprenyl diphospho-[N-acetyl-alpha-D-glucosaminyl-(1->4)]-N-acetyl-alpha-D-muramoyl-L-alanyl-D-glutamyl-meso-2,6-diaminopimeloyl-D-alanyl-D-alanine + UDP + H(+) [RHEA:31227]
Other members. Genes: dacC (Ttaiw_01747, A0A554X4R9), Ttaiw_01153 (A0A554X9B3), penA (Ttaiw_00035, A0A554XDS2), murJ (Ttaiw_00218, A0A554XEA4)
